Proline biosynthesis in Actinotignum schaalii CCUG 27420

Genome GCF_000724605.1 (Actinomycetota); 3 of 4 orthologous groups present.

- ProB, Glutamate 5-kinase (COG0263; EC 2.7.2.11): FB03_RS02740 (WP_051278620.1, 389 aa)
- ProA, Gamma-glutamyl phosphate reductase (COG0014; EC 1.2.1.41): FB03_RS02725 (WP_026429447.1, 420 aa)
- ProC, Pyrroline-5-carboxylate reductase (COG0345; EC 1.5.1.2): FB03_RS00450 (WP_026428509.1, 266 aa)
Not found in this genome: OCDMu (COG2423)
